Pyridoxine 5'-phosphate biosynthesis in Streptomyces griseoluteus

Class: Cofactor biosynthesis. Proteins placed by automatic annotation (unreviewed entries).

Sub-pathway: pyridoxine 5'-phosphate from D-erythrose 4-phosphate
Step 3 of 5: phosphoserine transaminase (EC 2.6.1.52). Genes: serC (E5082_16085, A0A4Z1DIY5)
  4-(phosphooxy)-L-threonine + 2-oxoglutarate = (R)-3-hydroxy-2-oxo-4-phosphooxybutanoate + L-glutamate [RHEA:16573]
  O-phospho-L-serine + 2-oxoglutarate = 3-phosphooxypyruvate + L-glutamate [RHEA:14329]
